Pyruvate fermentation to lactate in Haloferax marisrubri

Class: Fermentation. Proteins placed by automatic annotation (unreviewed entries).

Sub-pathway: (S)-lactate from pyruvate
Step 1 of 1: L-lactate dehydrogenase (EC 1.1.1.27). Genes: AUR65_002990 (A0A2P4NUK5)
  (S)-lactate + NAD(+) = pyruvate + NADH + H(+) [RHEA:23444]
